MapMan bin: RNA processing > pre-mRNA splicing > U2-type-intron-specific major spliceosome > U2 small nuclear ribonucleoprotein particle (snRNP) > protein factor (U2B)
Species: Marchantia polymorpha
Database: MapMan bin assignment (PLAZA 5.0)
Identifier: 16.2.1.2.2
Parent bin: RNA processing > pre-mRNA splicing > U2-type-intron-specific major spliceosome > U2 small nuclear ribonucleoprotein particle (snRNP)

Genes assigned to this bin (1):
- Mapoly0092s0049
